# Selenocompound metabolism - Bactrocera dorsalis (oriental fruit fly)
KEGG pathway bdr00450
Organism: Bactrocera dorsalis (oriental fruit fly) (Eukaryotes > Animals > Insects > Diptera)
Genes are placed on KEGG's reference pathway by orthology. The organism may not use every step.
Class: Metabolism > Metabolism of other amino acids

[Reactions]
  Hydrogen selenide => Selenophosphoric acid. ATP + Hydrogen selenide + H2O <=> AMP + Selenophosphoric acid + Orthophosphate (R03595, EC 2.7.9.3). Catalysed by selenide, water dikinase: Sps1 (105225384), Sps2 (105223857).
  O-Phosphoseryl-tRNA(Sec) + Selenophosphoric acid => L-Selenocysteinyl-tRNA(Sec). O-Phosphoseryl-tRNA(Sec) + Selenophosphoric acid + H2O <=> L-Selenocysteinyl-tRNA(Sec) + 2 Orthophosphate (R08224, EC 2.9.1.2). Catalysed by O-phospho-L-seryl-tRNASec:L-selenocysteinyl-tRNA synthase: 105230465.
  Selenate => Adenylyl selenate. ATP + Selenate <=> Diphosphate + Adenylyl selenate (R04929, EC 2.7.7.4). Catalysed by 3'-phosphoadenosine 5'-phosphosulfate synthase: Papss (105233392).
  Se-Methyl-L-selenocysteine => Methaneselenol. Se-Methyl-L-selenocysteine + H2O <=> Pyruvate + Ammonia + Methaneselenol (R09366, EC 4.4.1.1, 4.4.1.13). Catalysed by kynurenine---oxoglutarate transaminase / cysteine-S-conjugate beta-lyase / glutamine---phenylpyruvate transaminase: Kyat (105226067); cystathionine gamma-lyase: Cth (105229601).
  Se-Methyl-L-selenocysteine => Methylselenopyruvate. Se-Methyl-L-selenocysteine + 4-Methylthio-2-oxobutanoic acid <=> Methylselenopyruvate + L-Methionine (R09373, EC 2.6.1.-). Catalysed by kynurenine---oxoglutarate transaminase / cysteine-S-conjugate beta-lyase / glutamine---phenylpyruvate transaminase: Kyat.
  L-Selenocystathionine => Selenohomocysteine. L-Selenocystathionine + H2O <=> Selenohomocysteine + Ammonia + Pyruvate (R04941, EC 4.4.1.13). Catalysed by kynurenine---oxoglutarate transaminase / cysteine-S-conjugate beta-lyase / glutamine---phenylpyruvate transaminase: Kyat.
  L-Selenomethionine => Methaneselenol. L-Selenomethionine + H2O <=> Methaneselenol + Ammonia + 2-Oxobutanoate (R04770, EC 4.4.1.1). Catalysed by cystathionine gamma-lyase: Cth.
  L-Selenomethionine => Selenomethionyl-tRNA(Met). ATP + L-Selenomethionine + tRNA(Met) <=> AMP + Diphosphate + Selenomethionyl-tRNA(Met) (R04773, EC 6.1.1.10). Catalysed by methionyl-tRNA synthetase: MetRS-m (105225758), MetRS (105230538).
  Selenite => Hydrogen selenide. Hydrogen selenide + 3 NADP+ + 3 H2O <=> Selenite + 3 NADPH + 5 H+ (R03596, EC 1.8.1.9). Catalysed by thioredoxin reductase (NADPH): Trxr1 (105228306).
  L-Seryl-tRNA(Sec) => O-Phosphoseryl-tRNA(Sec). L-Seryl-tRNA(Sec) + ATP <=> O-Phosphoseryl-tRNA(Sec) + ADP (R08223, EC 2.7.1.164). Catalysed by O-phosphoseryl-tRNA(Sec) kinase: Pstk (109579194).
  Methylselenic acid => Methaneselenol. 2 NADPH + 2 H+ + Methylselenic acid <=> 2 NADP+ + 2 H2O + Methaneselenol (R09372, EC 1.8.1.9). Catalysed by thioredoxin reductase (NADPH): Trxr1.
